Adenosylcobalamin biosynthesis in Pseudohongiella acticola

Class: Cofactor biosynthesis. Proteins placed by automatic annotation (unreviewed entries).

Sub-pathway: adenosylcobalamin from cob(II)yrinate a,c-diamide
Step 2 of 7: corrinoid adenosyltransferase (EC 2.5.1.17). Genes: PHACT_05580 (A0A1E8CJT9)
  2 cob(II)alamin + reduced [electron-transfer flavoprotein] + 2 ATP = 2 adenosylcob(III)alamin + 2 triphosphate + oxidized [electron-transfer flavoprotein] + 3 H(+) [RHEA:28671]
  2 cob(II)yrinate a,c diamide + reduced [electron-transfer flavoprotein] + 2 ATP = 2 adenosylcob(III)yrinate a,c-diamide + 2 triphosphate + oxidized [electron-transfer flavoprotein] + 3 H(+) [RHEA:11528]

Sub-pathway: precorrin-2 from uroporphyrinogen III
Step 1 of 1: uroporphyrinogen-III C-methyltransferase (EC 2.1.1.107); precorrin-2 dehydrogenase (EC 1.3.1.76); sirohydrochlorin ferrochelatase (EC 4.99.1.4). Genes: cysG (PHACT_01185, A0A1E8CI06)
  uroporphyrinogen III + 2 S-adenosyl-L-methionine = precorrin-2 + 2 S-adenosyl-L-homocysteine + H(+) [RHEA:32459]
  precorrin-2 + NAD(+) = sirohydrochlorin + NADH + 2 H(+) [RHEA:15613]
  siroheme + 2 H(+) = sirohydrochlorin + Fe(2+) [RHEA:24360]
